Nicotinate and nicotinamide metabolism - Dactylosporangium fulvum
KEGG pathway dfu00760
Organism: Dactylosporangium fulvum (Prokaryotes > Bacteria > Actinomycetota > Dactylosporangium)
Genes are placed on KEGG's reference pathway by orthology. The organism may not use every step.
Class: Metabolism > Metabolism of cofactors and vitamins

NAD biosynthesis, aspartate => quinolinate => NAD (module M00115, complete in this genome):
(1) L-Aspartate => Iminoaspartate. L-Aspartate + Oxygen <=> Iminoaspartate + Hydrogen peroxide (R00481, EC 1.4.3.16). Catalysed by L-aspartate oxidase: Dfulv_01300, Dfulv_14635.
(2) Iminoaspartate => Quinolinate. Quinolinate + 2 H2O + Orthophosphate <=> Iminoaspartate + Glycerone phosphate (R04292, EC 2.5.1.72). Catalysed by quinolinate synthase: nadA (Dfulv_14630), nadA (Dfulv_39625).
(3) Quinolinate => Nicotinate D-ribonucleotide. Nicotinate D-ribonucleotide + Diphosphate + CO2 <=> Quinolinate + 5-Phospho-alpha-D-ribose 1-diphosphate (R03348, EC 2.4.2.19). Catalysed by nicotinate-nucleotide pyrophosphorylase (carboxylating): nadC (Dfulv_01305), nadC (Dfulv_14640).
(4) Nicotinate D-ribonucleotide <=> Deamino-NAD+. ATP + Nicotinate D-ribonucleotide <=> Diphosphate + Deamino-NAD+ (R03005, EC 2.7.7.18). Catalysed by nicotinate-nucleotide adenylyltransferase: nadD (Dfulv_42090).
(5) Deamino-NAD+ => NAD+. ATP + Deamino-NAD+ + L-Glutamine + H2O <=> AMP + Diphosphate + NAD+ + L-Glutamate (R00257, EC 6.3.5.1). Catalysed by NAD+ synthase (glutamine-hydrolysing): Dfulv_39755.

Further reactions:
  Succinate semialdehyde => Succinate. Succinate semialdehyde + NAD+ + H2O <=> Succinate + NADH + H+ (R00713, EC 1.2.1.16). Catalysed by succinate-semialdehyde dehydrogenase / glutarate-semialdehyde dehydrogenase: Dfulv_14025, Dfulv_32280.
  Succinate semialdehyde => Succinate. Succinate semialdehyde + NADP+ + H2O <=> Succinate + NADPH + H+ (R00714, EC 1.2.1.16, 1.2.1.79). Catalysed by succinate-semialdehyde dehydrogenase / glutarate-semialdehyde dehydrogenase: Dfulv_14025, Dfulv_32280.
  Nicotinate D-ribonucleotide <=> Nicotinate. Nicotinate D-ribonucleotide + Diphosphate + ADP + Orthophosphate <=> Nicotinate + 5-Phospho-alpha-D-ribose 1-diphosphate + ATP + H2O + H+ (R01724, EC 6.3.4.21). Catalysed by nicotinate phosphoribosyltransferase: Dfulv_42680.
  Nicotinate D-ribonucleotide => Nicotinate D-ribonucleoside. Nicotinate D-ribonucleotide + H2O <=> Nicotinate D-ribonucleoside + Orthophosphate (R03346, EC 3.1.3.5). Catalysed by 5'-nucleotidase: Dfulv_06095; 5'-nucleotidase: Dfulv_09955; 5'/3'-nucleotidase: Dfulv_08385, Dfulv_30585.
  Nicotinate D-ribonucleoside <=> Nicotinate. Nicotinate D-ribonucleoside + Orthophosphate <=> Nicotinate + alpha-D-Ribose 1-phosphate + H+ (R02295, EC 2.4.2.1). Catalysed by purine-nucleoside phosphorylase: deoD (Dfulv_45845).
  Deamino-NAD+ => Nicotinate D-ribonucleotide. Deamino-NAD+ + H2O <=> AMP + Nicotinate D-ribonucleotide (R03004, EC 3.6.1.22). Catalysed by NAD+ diphosphatase: nudC (Dfulv_05660).
  Nicotinamide => Nicotinate. Nicotinamide + H2O <=> Nicotinate + Ammonia (R01268, EC 3.5.1.19). Catalysed by nicotinamidase/pyrazinamidase: Dfulv_42685.
  NAD+ => Nicotinamide D-ribonucleotide. NAD+ + H2O <=> AMP + Nicotinamide D-ribonucleotide (R00103, EC 3.6.1.22). Catalysed by NAD+ diphosphatase: nudC.
  Nicotinamide D-ribonucleotide <=> NAD+. ATP + Nicotinamide D-ribonucleotide <=> Diphosphate + NAD+ (R00137, EC 2.7.7.18). Catalysed by nicotinate-nucleotide adenylyltransferase: nadD.
  NAD+ => NADP+. ATP + NAD+ <=> ADP + NADP+ (R00104, EC 2.7.1.23). Catalysed by NAD+ kinase: Dfulv_25380, Dfulv_27930, Dfulv_36460.
  NAD+ <=> NADP+. NADPH + NAD+ <=> NADP+ + NADH (R00112, EC 1.6.1.1). Catalysed by NAD(P) transhydrogenase: sthA (Dfulv_26085).
  NAD+ => Nicotinamide. NAD+ + Histone N6-acetyl-L-lysine + H2O <=> Nicotinamide + Histone-L-lysine + O-Acetyl-ADP-ribose + H+ (R10633, EC 2.3.1.286). Catalysed by NAD-dependent protein deacetylase/lipoamidase: Dfulv_09905.
  NAD+ => Nicotinamide. NAD+ + Protein N6-acetyl-L-lysine + H2O <=> Nicotinamide + Protein lysine + O-Acetyl-ADP-ribose + H+ (R10634, EC 2.3.1.286). Catalysed by NAD-dependent protein deacetylase/lipoamidase: Dfulv_09905.
  Nicotinamide D-ribonucleotide => Nicotinate D-ribonucleotide. Nicotinamide D-ribonucleotide + H2O <=> Nicotinate D-ribonucleotide + Ammonia (R02322, EC 3.5.1.42). Catalysed by nicotinamide-nucleotide amidase: Dfulv_08195.
  Nicotinamide D-ribonucleotide => Nicotinamide-beta-riboside. Nicotinamide D-ribonucleotide + H2O <=> Nicotinamide-beta-riboside + Orthophosphate (R02323, EC 3.1.3.5). Catalysed by 5'-nucleotidase: Dfulv_06095; 5'-nucleotidase: Dfulv_09955; 5'/3'-nucleotidase: Dfulv_08385, Dfulv_30585.
  Nicotinamide-beta-riboside <=> Nicotinamide. Nicotinamide-beta-riboside + Orthophosphate <=> Nicotinamide + alpha-D-Ribose 1-phosphate (R02294, EC 2.4.2.1). Catalysed by purine-nucleoside phosphorylase: deoD.

Modules complete in this genome:
  NAD biosynthesis, aspartate => quinolinate => NAD (M00115)
